Lysine degradation - Janibacter alittae
KEGG pathway jai00310
Organism: Janibacter alittae (Prokaryotes > Bacteria > Actinomycetota > Janibacter)
Derived from the reference map by orthology, which does not show that the pathway is active here.
Only part of this genome's gene assignments is listed here.
Class: Metabolism > Amino acid metabolism

Reactions
* 5-Aminopentanoate <=> 5-Oxopentanoate. 5-Aminopentanoate + 2-Oxoglutarate <=> 5-Oxopentanoate + L-Glutamate (R02274, EC 2.6.1.48). Catalysed by 4-aminobutyrate aminotransferase / (S)-3-amino-2-methylpropionate transaminase / 5-aminovalerate transaminase: gabT (V1351_13435).
* 5-Oxopentanoate <=> Glutarate. 5-Oxopentanoate + NAD+ + H2O <=> Glutarate + NADH + H+ (R02401, EC 1.2.1.20). Catalysed by succinate-semialdehyde dehydrogenase / glutarate-semialdehyde dehydrogenase: V1351_12075.
* Crotonoyl-CoA => (S)-3-Hydroxybutanoyl-CoA. (S)-3-Hydroxybutanoyl-CoA <=> Crotonoyl-CoA + H2O (R03026, EC 4.2.1.17). Catalysed by enoyl-CoA hydratase: V1351_04485.
* Acetoacetyl-CoA => Acetyl-CoA. 2 Acetyl-CoA <=> CoA + Acetoacetyl-CoA (R00238, EC 2.3.1.9). Catalysed by acetyl-CoA C-acetyltransferase: V1351_04385, V1351_07770.
* Enzyme N6-(dihydrolipoyl)lysine => Enzyme N6-(lipoyl)lysine. Enzyme N6-(dihydrolipoyl)lysine + NAD+ <=> Enzyme N6-(lipoyl)lysine + NADH + H+ (R07618, EC 1.8.1.4). Catalysed by dihydrolipoyl dehydrogenase: lpdA (V1351_06640), lpdA (V1351_10475).
